Organism: Streptomyces capillispiralis. Proteins placed by automatic annotation (unreviewed entries).

Sub-pathway: CO(2) and NH(3) from urea (urease route)
Step 1 of 1: urease (EC 3.5.1.5). Genes: ureAB (FHX78_111976, A0A561TD32), ureC (FHX78_111975, A0A561TD48), ureB (FHX78_116049, A0A561TPF7), ureA (FHX78_116048, A0A561TPF8), ureC (FHX78_116050, A0A561TPG0), ureC (FHX78_116475, A0A561TQQ4)
  urea + 2 H2O + H(+) = hydrogencarbonate + 2 NH4(+) [RHEA:20557]

Pathway: urea degradation (nitrogen metabolism) in Streptomyces capillispiralis.
